Pyruvate metabolism in Prevotella amnii DNF00307
Subsystem of AGORA2 Prevotella amnii DNF00307, a genome-scale metabolic model of Prevotella amnii DNF00307, version 2.01. It holds 5 reactions and 5 genes.
Reactions are grouped by the subsystem they have in other AGORA2 strains.

1. acetate kinase (ACKr), EC 2.7.2.1
   Acetate + ATP <=> Acetyl phosphate + ADP  (cytoplasm)
   Genes: HMPREF1860_RS05685

2. phosphotransacetylase (PTAr), EC 2.3.1.8
   Acetyl-CoA + phosphate <=> Acetyl phosphate + CoA  (cytoplasm)
   Genes: HMPREF1860_RS05690

3. Hydroxyacylglutathione Hydrolase (GLYOX), EC 3.1.2.6
   H2O + (R)-S-lactoylglutathionate(1-) => Reduced glutathione + H+ + D-lactate  (cytoplasm)
   Genes: HMPREF1860_RS01990

4. Malic Enzyme (NADP) (ME2), EC 1.1.1.40
   L-malate + NADP+ => CO2 + NADPH + Pyruvate  (cytoplasm)
   Genes: HMPREF1860_RS09630

5. Pyruvate-flavodoxin oxidoreductase (EC 1.2.7.-) (POR4), EC 1.2.7.1
   Acetyl-CoA + CO2 + Reduced ferredoxin <=> CoA + Oxidized ferredoxin + H+ + Pyruvate  (cytoplasm)
   Genes: HMPREF1860_RS05005